Organism: Rothia mucilaginosa DY-18. Proteins placed by automatic annotation (unreviewed entries).

Sub-pathway: ppGpp from GTP
Step 1 of 2: GTP diphosphokinase (EC 2.7.6.5). Genes: RMDY18_09540 (D2NT10)
  GTP + ATP = guanosine 3'-diphosphate 5'-triphosphate + AMP [RHEA:22088]

Pathway: ppGpp biosynthesis (purine metabolism) in Rothia mucilaginosa DY-18.
